Organism: Humulus lupulus

Inferred computationally, by protein orthology, from the curated rice pathway; names of forms and residue numbers follow that pathway's proteins.

Steps:

1. Aspartate aminotransferase
Equation: L-Glu + OA -> L-Asp + 2OG
Compartment: cytosol
Catalysed by: aspartate transaminase, L-aspartate:2-oxoglutarate transaminase activity (EC 2.6.1.1)
Where:
  L-Glu = L-glutamate(1-)
  OA = oxaloacetate(2-)
  L-Asp = L-aspartate(1-)
  2OG = 2-oxoglutarate(2-)
  aspartate transaminase = any of HUMLU_hap_000011F_039.g2.t1, HUMLU_hap_007713F.g1.t1
Follows, from another pathway: Asparaginase
Leads on, in another pathway, to: Formation of L-Asn catalyzed by asparagine synthase

Genes (2): HUMLU_hap_000011F_039.g2.t1, HUMLU_hap_007713F.g1.t1

These steps make up the pathway: Aspartate biosynthesis I
Plant Reactome R-HLH-1119281; GO: L-aspartate biosynthetic process (GO:0006532)

Part of: Amino acid biosynthesis